# focal nonepidermolytic palmoplantar keratoderma 2

Organism: Mus musculus
Source: Rat Genome Database disease ontology annotations
Evidence codes: ISO sequence orthology

A focal nonepidermolytic palmoplantar keratoderma that has material basis in heterozygous mutation in the TRPV3 gene on chromosome 17p13.2.

Genes annotated directly (1):
- Trpv3 (transient receptor potential cation channel, subfamily V, member 3): ISO from OMIM; ISO from ClinVar PMID:25741868

Identifier: DOID:0111711
Synonyms: FNEPPK2
Parent terms: is a autosomal dominant disease; is a focal nonepidermolytic palmoplantar keratoderma
